Pathway: Vancomycin resistance - Cohnella abietis
KEGG pathway cohn01502
Organism: Cohnella abietis (Prokaryotes > Bacteria > Bacilli > Cohnella)
Derived from the reference map by orthology, which does not show that the pathway is active here.
Class: Human Diseases > Drug resistance: antimicrobial

Interactions and regulation (reference wiring, genes placed by orthology)
* Key: -> activation, -| inhibition, => induced expression, =| repressed expression, --- binding, -+- dissociation, ..> indirect effect, -/- lost interaction, ... state change.
* Vancomycin is linked to KCTCHS21_58700 [vanSB] (relation type not given)
* KCTCHS21_58700 [vanSB] -> KCTCHS21_58690 [vanRB] (phosphorylation)
* KCTCHS21_58690 [vanRB] => KCTCHS21_36140 [vanX]; KCTCHS21_44590 [vanY]

Genes
* KCTCHS21_58700: two-component sensor histidine kinase [K18345; EC 2.7.13.3]
* KCTCHS21_58690: DNA-binding response regulator [K18344]
* KCTCHS21_36140: hypothetical protein [K08641; EC 3.4.13.22]
* ddlB (KCTCHS21_36200): D-alanine--D-alanine ligase B [K01921; EC 6.3.2.4]
* ddl (KCTCHS21_51430): D-alanine--D-alanine ligase [K01921; EC 6.3.2.4]
* dal (KCTCHS21_12640): alanine racemase [K01775; EC 5.1.1.1]
* KCTCHS21_36180: alanine racemase [K01775; EC 5.1.1.1]
* murF_1 (KCTCHS21_36190): UDP-N-acetylmuramoyl-tripeptide--D-alanyl-D-alanine ligase [K01929; EC 6.3.2.10]
* murF_2 (KCTCHS21_40760): UDP-N-acetylmuramoyl-tripeptide--D-alanyl-D-alanine ligase [K01929; EC 6.3.2.10]
* mraY (KCTCHS21_40750): phospho-N-acetylmuramoyl-pentapeptide-transferase [K01000; EC 2.7.8.13]
* murG1 (KCTCHS21_40720): UDP-N-acetylglucosamine--N-acetylmuramyl-(pentapeptide) pyrophosphoryl-undecaprenol N-acetylglucosamine transferase 1 [K02563; EC 2.4.1.227]
* KCTCHS21_44590: hypothetical protein [K07260; EC 3.4.17.14]
* KCTCHS21_12510: hypothetical protein [K18346]
* KCTCHS21_30520: hypothetical protein [K18346]
